A KEGG organism pathway
Organism: Zonotrichia leucophrys gambelii (white-crowned sparrow) (Eukaryotes > Animals > Birds > Passeriformes)
The steps and any description are KEGG's general ones. This genome's genes are matched to them by orthology.
Only part of this genome's gene assignments is listed here.

Reaction sequence 1:
1) (Gal)2 (GlcA)1 (Xyl)1 (Ser)1 => (Gal)2 (GlcA)1 (GlcNAc)1 (Xyl)1 (Ser)1. UDP-N-acetyl-D-glucosamine + G00157 <=> UDP + G00162 (R05930, EC 2.4.1.223). Catalysed by alpha-1,4-N-acetylglucosaminyltransferase EXTL2: EXTL2 (135451286); alpha-1,4-N-acetylglucosaminyltransferase EXTL3: EXTL3 (135446253).
2) (Gal)2 (GlcA)1 (GlcNAc)1 (Xyl)1 (Ser)1 => (Gal)2 (GlcA)2 (GlcNAc)1 (Xyl)1 (Ser)1. UDP-D-glucuronate + G00162 <=> UDP + G00163 (R05935, EC 2.4.1.225). Catalysed by glucuronyl/N-acetylglucosaminyl transferase EXT1: EXT1 (135444634), EXTL1 (135457261); glucuronyl/N-acetylglucosaminyl transferase EXT2: EXT2 (135448536).
3) (Gal)2 (GlcA)2 (GlcNAc)1 (Xyl)1 (Ser)1 => (Gal)2 (GlcA)2 (GlcNAc)2 (Xyl)1 (Ser)1. UDP-N-acetyl-D-glucosamine + G00163 <=> UDP + G00164 (R05936, EC 2.4.1.224). Catalysed by alpha-1,4-N-acetylglucosaminyltransferase EXTL3: EXTL3.

Reaction sequence 2 (genes listed for only part of it):
1) [Protein]-L-serine => (Xyl)1 (Ser)1. UDP-D-xylose + [Protein]-L-serine <=> UDP + G00154 (R05925, EC 2.4.2.26). Catalysed by protein xylosyltransferase: XYLT1 (135453908), XYLT2 (135455415).
2) (Xyl)1 (Ser)1 => (Gal)1 (Xyl)1 (Ser)1. UDP-D-galactose + G00154 <=> UDP + G00155 (R05926, EC 2.4.1.133). Catalysed by xylosylprotein 4-beta-galactosyltransferase: B4GALT7 (135453834).
3) (Gal)1 (Xyl)1 (Ser)1 => (Gal)2 (Xyl)1 (Ser)1. UDP-D-galactose + G00155 <=> UDP + G00156 (R05927, EC 2.4.1.134). Catalysed by galactosylxylosylprotein 3-beta-galactosyltransferase: B3GALT6 (135456760).
4) (Gal)2 (Xyl)1 (Ser)1 => (Gal)2 (GlcA)1 (Xyl)1 (Ser)1. Reaction R05928.

Further reactions:
G00164 + UDP-D-glucuronate <=> G00165 + UDP (R10138, EC 2.4.1.225). Catalysed by glucuronyl/N-acetylglucosaminyl transferase EXT1: EXT1, EXTL1; glucuronyl/N-acetylglucosaminyl transferase EXT2: EXT2.
G00165 + UDP-N-acetyl-D-glucosamine <=> G13062 + UDP (R10139, EC 2.4.1.224). Catalysed by glucuronyl/N-acetylglucosaminyl transferase EXT1: EXT1, EXTL1; glucuronyl/N-acetylglucosaminyl transferase EXT2: EXT2.

Other genes on the map:
HS3ST1 (135447065): [heparan sulfate]-glucosamine 3-sulfotransferase 1 [K01024; EC 2.8.2.23]
135449859: [heparan sulfate]-glucosamine 3-sulfotransferase 1 [K01024; EC 2.8.2.23]
GLCE (135452326): heparosan-N-sulfate-glucuronate 5-epimerase [K01793; EC 5.1.3.17]
HS2ST1 (135450906): heparan sulfate 2-O-sulfotransferase HS2ST1 [K02513; EC 2.8.2.-]
HS6ST1 (135451538): heparan sulfate 6-O-sulfotransferase HS6ST1 [K02514; EC 2.8.2.-]
NDST1 (135453576): heparan sulfate N-deacetylase/N-sulfotransferase NDST1 [K02576; EC 3.5.1.-, 2.8.2.8]
NDST2 (135449618): heparan sulfate N-deacetylase/N-sulfotransferase NDST2 [K02577; EC 3.5.1.-, 2.8.2.8]
135447013: heparan sulfate N-deacetylase/N-sulfotransferase NDST3 [K02578; EC 3.5.1.-, 2.8.2.8]
135447015: heparan sulfate N-deacetylase/N-sulfotransferase NDST4 [K02579; EC 3.5.1.-, 2.8.2.8]
HS3ST2 (135454223): [heparan sulfate]-glucosamine 3-sulfotransferase 2 [K07808; EC 2.8.2.29]
135455340: [heparan sulfate]-glucosamine 3-sulfotransferase 3 [K07809; EC 2.8.2.30]
HS3ST3B1 (135455460): [heparan sulfate]-glucosamine 3-sulfotransferase 3 [K07809; EC 2.8.2.30]
HS6ST2 (135447597): heparan sulfate 6-O-sulfotransferase HS6ST2 [K08102; EC 2.8.2.-]
HS6ST3 (135447573): heparan sulfate 6-O-sulfotransferase HS6ST3 [K08103; EC 2.8.2.-]
HS3ST5 (135445455): [heparan sulfate]-glucosamine 3-sulfotransferase 5 [K08104; EC 2.8.2.23]

This pathway is Glycosaminoglycan biosynthesis - heparan sulfate / heparin - Zonotrichia leucophrys gambelii (white-crowned sparrow).
KEGG pathway zle00534
Class: Metabolism > Glycan biosynthesis and metabolism

Heparan sulfate (HS) and heparin (Hep) are glycosaminoglycans with repeating disaccharide units that consist of alternating residues of alpha-D-glucosamine (GlcN) and uronic acid, the latter being either beta-D-glucuronic acid (GlcA) or alpha-L-iduronic acid (IdoA). In these sugar residues, sulfation modification may be performed at various positions. Structural studies show that Hep possesses a higher degree of sulfation than HS. The biosynthesis of HS/Hep occurs with the addition of the first GlcNAc residue by EXTL3 glycosyltransferase after completion of tetrasaccharide linkage region attached to serine residue of a core protein. The chain polymeraization is then catalyzed by EXT1 and EXT2 transferases. As the chain polymerizes, HS/Hep undergoes a series of modification reactions including N-deacetylation, N-sulfation, epimerization, and subsequently O-sulfation. As final products of biosynthesis, HS is present in the form of hepran sulfate proteoglycan (HSPG) whereas Hep exists as a sugar chain without a core protein. The proteoglycan families with HS, as well as CS (chondroitin sulfate), DS (dermatan sulfate), and KS (keratan sulfate), are composed of two main types depending on the subcellular locations: cell membrane and extracellular matrix. HS/Hep has been shown to bind to a variety of molecules, such as growth factors, chemokines, morphogens, and extracellular matrix components.

Modules complete in this genome:
Glycosaminoglycan biosynthesis, heparan sulfate backbone (M00059)
